Steroid biosynthesis - Runella slithyformis
KEGG pathway rsi00100
Organism: Runella slithyformis (Prokaryotes > Bacteria > Bacteroidota > Runella)
Projected from a reference pathway through KEGG orthologs, so not all of it need apply to this organism.
Class: Metabolism > Lipid metabolism

[Reactions]
- Delta7-Avenasterol => 5-Dehydroavenasterol. Delta7-Avenasterol + 2 Ferrocytochrome b5 + Oxygen + 2 H+ <=> 5-Dehydroavenasterol + 2 Ferricytochrome b5 + 2 H2O (R07486, EC 1.14.19.20). Catalysed by Delta7-sterol 5-desaturase: Runsl_3742.
- Episterol => 5-Dehydroepisterol. Episterol + 2 Ferrocytochrome b5 + Oxygen + 2 H+ <=> 5-Dehydroepisterol + 2 Ferricytochrome b5 + 2 H2O (R07491, EC 1.14.19.20). Catalysed by Delta7-sterol 5-desaturase: Runsl_3742.
- Lathosterol => 7-Dehydrocholesterol. Lathosterol + 2 Ferrocytochrome b5 + Oxygen + 2 H+ <=> 7-Dehydrocholesterol + 2 Ferricytochrome b5 + 2 H2O (R07215, EC 1.14.19.20). Catalysed by Delta7-sterol 5-desaturase: Runsl_3742.
- Episterol => 5,7,24(28)-Ergostatrienol. Episterol + 2 Ferrocytochrome b5 + Oxygen + 2 H+ <=> 5,7,24(28)-Ergostatrienol + 2 Ferricytochrome b5 + 2 H2O (R07505). Catalysed by Delta7-sterol 5-desaturase: Runsl_3742.
